Organism: Rattus norvegicus (translated from human by orthology)
Evidence: text mining, prediction, high-throughput screens or automatic expansion of pathway diagrams; not curated as such by hand

Text-mined or predicted regulation:
1. Tp53 (Cellular tumor antigen p53) regulates transcription of [this gene product] [PAZAR, DoRothEA confidence D; PMID 21394211]
2. Transcription factors without a cited paper, each regulates transcription of [this gene product]: A0A8I5ZMQ8, Egr1, Esr1, Fos, Foxa1, Foxp1, Gata3, Hnf4a, Mitf, Runx1, Tfap2c, Zfp263 [PAZAR, DoRothEA confidence D]; A0A8I6GBK7, Foxj2, Zfp1007l1, Zfp273l-ps1 [ReMap, DoRothEA confidence D]; Prdm14 [PAZAR, ReMap, DoRothEA confidence B]

Target: Foxo6
Identifier: A0A8I6A2S2